Organism: Carpinus fangiana
Source: MapMan bin assignment (PLAZA 5.0)

Genes assigned to this bin (1):
- Cfa022819

MapMan bin: Protein homeostasis > ubiquitin-proteasome system > 26S proteasome > 19S regulatory particle > non-ATPase components > regulatory component RPN9
Identifier: 19.2.5.2.2.8
Parent bin: Protein homeostasis > ubiquitin-proteasome system > 26S proteasome > 19S regulatory particle > non-ATPase components
